GDP-alpha-D-mannose biosynthesis in Rhodanobacter thiooxydans

Class: Nucleotide-sugar biosynthesis. Proteins placed by automatic annotation (unreviewed entries).

Sub-pathway: GDP-alpha-D-mannose from alpha-D-mannose 1-phosphate (GTP route)
Step 1 of 1: mannose-1-phosphate guanylyltransferase (EC 2.7.7.13). Genes: cpsB (RHOFW104T7_04855, A0A154QLW3)
  alpha-D-mannose 1-phosphate + GTP + H(+) = GDP-alpha-D-mannose + diphosphate [RHEA:15229]
